Terpenoid backbone biosynthesis - Thiomicrolovo sulfuroxydans
KEGG pathway tsul00900
Organism: Thiomicrolovo sulfuroxydans (Prokaryotes > Bacteria > Campylobacterota > Thiomicrolovo)
Derived from the reference map by orthology, which does not show that the pathway is active here.
Only part of this genome's gene assignments is listed here.
Class: Metabolism > Metabolism of terpenoids and polyketides

Terpenoids, also known as isoprenoids, are a large class of natural products consisting of isoprene (C5) units. There are two biosynthetic pathways, the mevalonate pathway and the non-mevalonate pathway or the MEP/DOXP pathway, for the terpenoid building blocks: isopentenyl diphosphate (IPP) and dimethylallyl diphosphate (DMAPP). The action of prenyltransferases then generates higher-order building blocks: geranyl diphosphate (GPP), farsenyl diphosphate (FPP), and geranylgeranyl diphosphate (GGPP), which are the precursors of monoterpenoids (C10), sesquiterpenoids (C15), and diterpenoids (C20), respectively. Condensation of these building blocks gives rise to the precursors of sterols (C30) and carotenoids (C40). The MEP/DOXP pathway is absent in higher animals and fungi, but in green plants the MEP/DOXP and mevalonate pathways co-exist in separate cellular compartments. The MEP/DOXP pathway, operating in the plastids, is responsible for the formation of essential oil monoterpenes and linalyl acetate, some sesquiterpenes, diterpenes, and carotenoids and phytol. The mevalonate pathway, operating in the cytosol, gives rise to triterpenes, sterols, and most sesquiterpenes.

## C5 isoprenoid biosynthesis, non-mevalonate pathway (module M00096, partly present)
Step 1: D-Glyceraldehyde 3-phosphate + Pyruvate <=> 1-Deoxy-D-xylulose 5-phosphate. Pyruvate + D-Glyceraldehyde 3-phosphate <=> 1-Deoxy-D-xylulose 5-phosphate + CO2 (R05636, EC 2.2.1.7). Catalysed by 1-deoxy-D-xylulose-5-phosphate synthase: dxs (LOH54_10935).
Step 2: 1-Deoxy-D-xylulose 5-phosphate => 2-C-Methyl-D-erythritol 4-phosphate. 2-C-Methyl-D-erythritol 4-phosphate + NADP+ <=> 1-Deoxy-D-xylulose 5-phosphate + NADPH + H+ (R05688, EC 1.1.1.267). Catalysed by 1-deoxy-D-xylulose-5-phosphate reductoisomerase: dxr (LOH54_00835).
Step 3: 2-C-Methyl-D-erythritol 4-phosphate => 4-(Cytidine 5'-diphospho)-2-C-methyl-D-erythritol. 2-C-Methyl-D-erythritol 4-phosphate + CTP <=> 4-(Cytidine 5'-diphospho)-2-C-methyl-D-erythritol + Diphosphate (R05633, EC 2.7.7.60). Catalysed by 2-C-methyl-D-erythritol 4-phosphate cytidylyltransferase / 2-C-methyl-D-erythritol 2,4-cyclodiphosphate synthase: LOH54_10040.
Step 4: 4-(Cytidine 5'-diphospho)-2-C-methyl-D-erythritol => 2-Phospho-4-(cytidine 5'-diphospho)-2-C-methyl-D-erythritol. 4-(Cytidine 5'-diphospho)-2-C-methyl-D-erythritol + ATP <=> 2-Phospho-4-(cytidine 5'-diphospho)-2-C-methyl-D-erythritol + ADP (R05634, EC 2.7.1.148). Catalysed by 4-diphosphocytidyl-2-C-methyl-D-erythritol kinase: LOH54_02505.
Step 5: 2-Phospho-4-(cytidine 5'-diphospho)-2-C-methyl-D-erythritol => 2-C-Methyl-D-erythritol 2,4-cyclodiphosphate. 2-Phospho-4-(cytidine 5'-diphospho)-2-C-methyl-D-erythritol <=> 2-C-Methyl-D-erythritol 2,4-cyclodiphosphate + CMP (R05637, EC 4.6.1.12). Catalysed by 2-C-methyl-D-erythritol 4-phosphate cytidylyltransferase / 2-C-methyl-D-erythritol 2,4-cyclodiphosphate synthase: LOH54_10040.
Step 6: 2-C-Methyl-D-erythritol 2,4-cyclodiphosphate => 1-Hydroxy-2-methyl-2-butenyl 4-diphosphate. 2-C-Methyl-D-erythritol 2,4-cyclodiphosphate + 2 Reduced ferredoxin <=> 1-Hydroxy-2-methyl-2-butenyl 4-diphosphate + H2O + 2 Oxidized ferredoxin (R08689, EC 1.17.7.1). Catalysed by (E)-4-hydroxy-3-methylbut-2-enyl-diphosphate synthase: ispG (LOH54_03135). Alternatively: 1-Hydroxy-2-methyl-2-butenyl 4-diphosphate + H2O + Oxidized flavodoxin <=> 2-C-Methyl-D-erythritol 2,4-cyclodiphosphate + Reduced flavodoxin (R10859, EC 1.17.7.3). Catalysed by (E)-4-hydroxy-3-methylbut-2-enyl-diphosphate synthase: ispG.
Step 7: 1-Hydroxy-2-methyl-2-butenyl 4-diphosphate => Isopentenyl diphosphate. 1-Hydroxy-2-methyl-2-butenyl 4-diphosphate + 2 Reduced ferredoxin + 2 H+ <=> Isopentenyl diphosphate + 2 Oxidized ferredoxin + H2O (R05884, EC 1.17.7.4). Catalysed by 4-hydroxy-3-methylbut-2-en-1-yl diphosphate reductase: LOH54_04830.
Step 8: Isopentenyl diphosphate <=> Dimethylallyl diphosphate. Reaction R01123.

## C10-C20 isoprenoid biosynthesis, bacteria (module M00364, partly present)
Step 1: Dimethylallyl diphosphate + Isopentenyl diphosphate => Geranyl diphosphate. Dimethylallyl diphosphate + Isopentenyl diphosphate <=> Diphosphate + Geranyl diphosphate (R01658, EC 2.5.1.1). Catalysed by geranylgeranyl diphosphate synthase, type II: LOH54_11815.
Step 2: Geranyl diphosphate + Isopentenyl diphosphate => trans,trans-Farnesyl diphosphate. Geranyl diphosphate + Isopentenyl diphosphate <=> Diphosphate + trans,trans-Farnesyl diphosphate (R02003, EC 2.5.1.10). Catalysed by geranylgeranyl diphosphate synthase, type II: LOH54_11815.
Step 3: trans,trans-Farnesyl diphosphate + Isopentenyl diphosphate => Geranylgeranyl diphosphate. trans,trans-Farnesyl diphosphate + Isopentenyl diphosphate <=> Diphosphate + Geranylgeranyl diphosphate (R02061, EC 2.5.1.29). Catalysed by geranylgeranyl diphosphate synthase, type II: LOH54_11815.

## Further reactions
trans-Anhydromevalonate 5-phosphate => Isopentenyl phosphate. trans-Anhydromevalonate 5-phosphate <=> Isopentenyl phosphate + CO2 (R12895, EC 4.1.1.126). Catalysed by flavin prenyltransferase: LOH54_05210.
1-Hydroxy-2-methyl-2-butenyl 4-diphosphate => Dimethylallyl diphosphate. Dimethylallyl diphosphate + 2 Oxidized ferredoxin + H2O <=> 1-Hydroxy-2-methyl-2-butenyl 4-diphosphate + 2 Reduced ferredoxin + 2 H+ (R08210, EC 1.17.7.4). Catalysed by 4-hydroxy-3-methylbut-2-en-1-yl diphosphate reductase: LOH54_04830.
trans,trans-Farnesyl diphosphate => di-trans,poly-cis-Undecaprenyl diphosphate. trans,trans-Farnesyl diphosphate + 8 Isopentenyl diphosphate <=> di-trans,poly-cis-Undecaprenyl diphosphate + 8 Diphosphate (R06447, EC 2.5.1.31). Catalysed by undecaprenyl diphosphate synthase: LOH54_05580.
trans,trans-Farnesyl diphosphate => all-trans-Octaprenyl diphosphate. trans,trans-Farnesyl diphosphate + 5 Isopentenyl diphosphate <=> all-trans-Octaprenyl diphosphate + 5 Diphosphate (R09248, EC 2.5.1.90). Catalysed by octaprenyl-diphosphate synthase: LOH54_04765.
